DNA damage response > homologous recombination repair (HR) > DNA resection MRE11-RAD50-NBS1 (MRN) complex
Brassica rapa, MapMan bin assignment (PLAZA 5.0)

Identifier: 14.3.3
Parent bin: DNA damage response > homologous recombination repair (HR)
Child terms with annotated genes: DNA damage response > homologous recombination repair (HR) > DNA resection MRE11-RAD50-NBS1 (MRN) complex > component MRE11 (1); DNA damage response > homologous recombination repair (HR) > DNA resection MRE11-RAD50-NBS1 (MRN) complex > component RAD50 (1); DNA damage response > homologous recombination repair (HR) > DNA resection MRE11-RAD50-NBS1 (MRN) complex > component NBS1 (1)

DNA damage response > homologous recombination repair (HR) > DNA resection MRE11-RAD50-NBS1 (MRN) complex > component MRE11 (1):
BraA10t43250Z

DNA damage response > homologous recombination repair (HR) > DNA resection MRE11-RAD50-NBS1 (MRN) complex > component RAD50 (1):
- BraA03t11060Z

DNA damage response > homologous recombination repair (HR) > DNA resection MRE11-RAD50-NBS1 (MRN) complex > component NBS1 (1):
BraA06t23296Z
